UDP-alpha-D-glucuronate biosynthesis in Chitinophaga ginsengisoli

Class: Nucleotide-sugar biosynthesis. Proteins placed by automatic annotation (unreviewed entries).

Sub-pathway: UDP-alpha-D-glucuronate from UDP-alpha-D-glucose
Step 1 of 1: UDP-glucose 6-dehydrogenase (EC 1.1.1.22). Genes: CLV42_110156 (A0A2P8FZ52), CLV42_105204 (A0A2P8GA61)
  UDP-alpha-D-glucose + 2 NAD(+) + H2O = UDP-alpha-D-glucuronate + 2 NADH + 3 H(+) [RHEA:23596]
